Organism: Tarenaya hassleriana
Source: MapMan bin assignment (PLAZA 5.0)

Genes assigned to this bin (2):
- THA.LOC104814629
- THA.LOC104820018

MapMan bin: Lipid metabolism > glycerolipid biosynthesis > triacylglycerol > acyl-CoA:diacylglycerol acyltransferase activities > acyl-CoA:diacylglycerol acyltransferase (DGAT1)
Identifier: 5.2.3.1.1
Parent bin: Lipid metabolism > glycerolipid biosynthesis > triacylglycerol > acyl-CoA:diacylglycerol acyltransferase activities
